Monobactam biosynthesis - Singulisphaera chitinilytica PoT
KEGG pathway scht00261
Organism: Singulisphaera chitinilytica PoT
Genes are placed on KEGG's reference pathway by orthology. The organism may not use every step.
Only part of this genome's gene assignments is listed here.
Class: Metabolism > Biosynthesis of other secondary metabolites

Monobactams are beta-lactam antibiotics containing a monocyclic beta-lactam nucleus, which is structurally different from penicillin and cephalosporin core structures with another fused ring. This diagram shows biosynthesis of nocardicin A, a naturally occurring monobactam, via the pentapeptide formed by condensation of L-4-hydroxyphenylglycine (L-pHPG), L-arginine and L-serine. Other naturally occurring monobactams are also shown but the biosynthetic pathway is not yet fully characterized. Sulfazecin and other 3-aminomonobactamic acid derivatives are derived from serine or threonine, and tabtoxinine-beta-lactam is a phytotoxin. Aztreonam, a synthetic monobactam originally isolated as SQ 26,180 from Chromobacterium violaceum, is the first clinically used monobactam.

## Reactions
- Sulfate => Adenylyl sulfate. ATP + Sulfate <=> Diphosphate + Adenylyl sulfate (R00529, EC 2.7.7.4). Catalysed by sulfate adenylyltransferase subunit 2: cysD (ACOYYX_05495).
